A KEGG organism pathway
Organism: Salinispira pacifica (Prokaryotes > Bacteria > Spirochaetota > Salinispira)
The steps and any description are KEGG's general ones. This genome's genes are matched to them by orthology.

## Reaction sequence 1 (genes listed for only part of it)
Step 1: Malonyl-[acyl-carrier protein] => Malonyl-[acp] methyl ester. Reaction R09543. No gene is listed for this step.
Step 2: Malonyl-[acp] methyl ester => 3-Ketoglutaryl-[acp] methyl ester. Malonyl-[acp] methyl ester + Malonyl-[acyl-carrier protein] <=> 3-Ketoglutaryl-[acp] methyl ester + CO2 + Acyl-carrier protein (R10115, EC 2.3.1.179, 2.3.1.41). Catalysed by 3-oxoacyl-[acyl-carrier-protein] synthase I: L21SP2_0414; 3-oxoacyl-[acyl-carrier-protein] synthase II: L21SP2_0155, L21SP2_0425, L21SP2_2898.
Step 3: 3-Ketoglutaryl-[acp] methyl ester => 3-Hydroxyglutaryl-[acp] methyl ester. 3-Ketoglutaryl-[acp] methyl ester + NADPH + H+ <=> 3-Hydroxyglutaryl-[acp] methyl ester + NADP+ (R10116, EC 1.1.1.100). Catalysed by 3-oxoacyl-[acyl-carrier protein] reductase: L21SP2_0154, L21SP2_0415, L21SP2_1974.
Step 4: 3-Hydroxyglutaryl-[acp] methyl ester => Enoylglutaryl-[acp] methyl ester. 3-Hydroxyglutaryl-[acp] methyl ester <=> Enoylglutaryl-[acp] methyl ester + H2O (R10117, EC 4.2.1.59). Catalysed by 3-hydroxyacyl-[acyl-carrier-protein] dehydratase: L21SP2_1110, L21SP2_0422.
Step 5: Enoylglutaryl-[acp] methyl ester => Glutaryl-[acp] methyl ester. Reaction R10118. No gene is listed for this step.
Step 6: Glutaryl-[acp] methyl ester => 3-Ketopimeloyl-[acp] methyl ester. Glutaryl-[acp] methyl ester + Malonyl-[acyl-carrier protein] <=> 3-Ketopimeloyl-[acp] methyl ester + CO2 + Acyl-carrier protein (R10119, EC 2.3.1.179, 2.3.1.41). Catalysed by 3-oxoacyl-[acyl-carrier-protein] synthase I: L21SP2_0414; 3-oxoacyl-[acyl-carrier-protein] synthase II: L21SP2_0155, L21SP2_0425, L21SP2_2898.
Step 7: 3-Ketopimeloyl-[acp] methyl ester => 3-Hydroxypimeloyl-[acp] methyl ester. 3-Ketopimeloyl-[acp] methyl ester + NADPH + H+ <=> 3-Hydroxypimeloyl-[acp] methyl ester + NADP+ (R10120, EC 1.1.1.100). Catalysed by 3-oxoacyl-[acyl-carrier protein] reductase: L21SP2_0154, L21SP2_0415, L21SP2_1974.
Step 8: 3-Hydroxypimeloyl-[acp] methyl ester => Enoylpimeloyl-[acp] methyl ester. 3-Hydroxypimeloyl-[acp] methyl ester <=> Enoylpimeloyl-[acp] methyl ester + H2O (R10121, EC 4.2.1.59). Catalysed by 3-hydroxyacyl-[acyl-carrier-protein] dehydratase: L21SP2_1110, L21SP2_0422.
Step 9: Enoylpimeloyl-[acp] methyl ester => Pimeloyl-[acyl-carrier protein] methyl ester. Reaction R10122. No gene is listed for this step.
Step 10: Pimeloyl-[acyl-carrier protein] methyl ester => Pimeloyl-[acyl-carrier protein]. Reaction R09725. No gene is listed for this step.

## Further reactions
  Dethiobiotin => Biotin. Dethiobiotin + Sulfur donor + 2 S-Adenosyl-L-methionine + 2 e- + 2 H+ <=> Biotin + 2 L-Methionine + 2 5'-Deoxyadenosine (R01078, EC 2.8.1.6). Catalysed by biotin synthase: L21SP2_1965.
  Biotin => Biotinyl-5'-AMP. ATP + Biotin <=> Diphosphate + Biotinyl-5'-AMP (R01074, EC 6.3.4.15). Catalysed by BirA family transcriptional regulator, biotin operon repressor / biotin---[acetyl-CoA-carboxylase] ligase: L21SP2_2806.
  Biotinyl-5'-AMP => Holo-[carboxylase]. Biotinyl-5'-AMP + Apo-[carboxylase] <=> AMP + Holo-[carboxylase] (R05145, EC 6.3.4.15). Catalysed by BirA family transcriptional regulator, biotin operon repressor / biotin---[acetyl-CoA-carboxylase] ligase: L21SP2_2806.

Name of this pathway: Biotin metabolism - Salinispira pacifica
KEGG pathway slr00780
Class: Metabolism > Metabolism of cofactors and vitamins

Biotin (vitamin H or vitamin B7) is the essential cofactor of biotin-dependent carboxylases, such as pyruvate carboxylase and acetyl-CoA carboxylase. Mammals cannot synthesize biotin, while in bacteria, fungi, and plants it is synthesized from pimelate thioester through different pathways. In E. coli and many organisms, pimelate thioester is derived from malonyl-ACP. The pathway starts with the methylation to malonyl-ACP methyl ester, followed by the fatty acid chain elongation cycle to form pimeloyl-ACP methyl ester, which is then demethylated to form pimeloyl-ACP. Pimeloyl-ACP is converted to biotin through the final four steps in the biotin bicyclic ring assembly, which are conserved among biotin-producing organisms. In B. subtilis, biotin is derived from pimeloyl-ACP formed by oxidative cleavage of long-chain acyl-ACPs. Some bacteria synthesize biotin from pimeloyl-CoA derived from pimelate. Biotin is covalently attached to biotin-dependent carboxylase by biotin protein ligase, also known as holocarboxylase synthase in mammals, to form an active holocarboxylase. After degradation of the biotinylated carboxylase into biocytin, it is further degraded by biotinidase to release free biotin, which is recycled in holocarboxylase synthesis. Biotin is catabolized by beta-oxidation of the valeric acid side chain or oxidation of sulfur in the heterocyclic ring.
